Cell cycle organisation > DNA replication > initiation > GINS DNA replication fork maintenance complex > component SLD5
Magnolia biondii, MapMan bin assignment (PLAZA 5.0)

Identifier: 13.2.2.5.4
Parent bin: Cell cycle organisation > DNA replication > initiation > GINS DNA replication fork maintenance complex

Genes assigned to this bin (1):
- MBI18_g03518_MAGBIO
